# Itga10
Organism: Mus musculus (translated from human by orthology)
Evidence: text mining, prediction, high-throughput screens or automatic expansion of pathway diagrams; not curated as such by hand
Identifier: E9PXZ3

Text-mined or predicted regulation:
E2f3 induces transcription of Itga10 [ExTRI; PMID 24287699]
Tfap2e (Transcription factor AP-2-epsilon) induces transcription of Itga10 [ExTRI; PMID 16684505]
Transcription factors without a cited paper, each regulates transcription of Itga10: Cebpa, Egr1, Foxa1, Foxp1, Gata2, Gata3, Hnf4a, Mitf, Prdm14, Stat1, Tfap2c [PAZAR, DoRothEA confidence D]; Ctcf [HOCOMOCO, JASPAR, PAZAR, DoRothEA confidence C]